A KEGG organism pathway
Organism: Vanessa cardui (painted lady) (Eukaryotes > Animals > Insects > Lepidoptera)
Genes are placed on KEGG's reference pathway by orthology. The organism may not use every step.

Interactions and regulation (reference wiring, genes placed by orthology)
Key: -> activation, -| inhibition, => induced expression, =| repressed expression, --- binding, -+- dissociation, ..> indirect effect, -/- lost interaction, ... state change.
ptc -| LOC124537110
hh --- boi
hh -> ptc (binding/association)
boi --- ptc
Su(fu) --- ci
cos --- ci; fu; Pka-C1 group (Pka-C1, LOC124544491, LOC124544492, LOC124544493, LOC124531421); CKIalpha/gish/dco; sgg
sgg -> ci (phosphorylation)
CKIalpha/gish/dco -> ci (phosphorylation)
Pka-C1 group -> ci (phosphorylation)
Smurf -> ptc
fu -| Su(fu)
fu -> cos; ci (phosphorylation)
Su(fu) -| ci
cos --- LOC124537110
CKIalpha/gish/dco -> LOC124537110 (phosphorylation)
Pka-C1 group -> LOC124537110 (phosphorylation)
Gprk2 -> LOC124537110 (phosphorylation)
The complex of slmb + Cul1 + SkpA + Roc1a ubiquitinates ci
ci =| rdx/124537922 [SPOP]; ptc; dpp; Inv/LOC124541181
The complex of Cul3 + rdx/124537922 [SPOP] ubiquitinates ci
ci => rdx/124537922 [SPOP]; ptc; dpp; Inv/LOC124541181

Genes
ptc (124542801): protein patched [K06225]
LOC124537110 (124537110): protein smoothened isoform X1 [K06226]
cos (124531934): kinesin-like protein costa [K06227]
fu (124533808): serine/threonine-protein kinase fused [K06228; EC 2.7.11.1]
Pka-C1 (124543569): cAMP-dependent protein kinase catalytic subunit 1 [K04345; EC 2.7.11.11]
LOC124544491 (124544491): cAMP-dependent protein kinase catalytic subunit alpha-like [K04345; EC 2.7.11.11]
LOC124544492 (124544492): cAMP-dependent protein kinase catalytic subunit alpha-like [K04345; EC 2.7.11.11]
LOC124544493 (124544493): cAMP-dependent protein kinase catalytic subunit alpha-like [K04345; EC 2.7.11.11]
LOC124531421 (124531421): cAMP-dependent protein kinase catalytic subunit 1-like [K04345; EC 2.7.11.11]
CKIalpha (124539663): casein kinase I-like isoform X1 [K08957; EC 2.7.11.1]
gish (124534791): casein kinase I isoform X1 [K08958; EC 2.7.11.1]
dco (124529703): casein kinase I isoform X1 [K08960; EC 2.7.11.1]
sgg (124535828): glycogen synthase kinase-3 beta isoform X1 [K03083; EC 2.7.11.26]
ci (124540459): transcriptional activator cubitus interruptus isoform X1 [K16799]
Su(fu) (124541713): suppressor of fused homolog [K06229]
slmb (124541464): F-box/WD repeat-containing protein 11 isoform X1 [K03362]
Cul1 (124541258): cullin-1 [K03347]
SkpA (124544172): S-phase kinase-associated protein 1 [K03094]
Roc1a (124543996): RING-box protein 1A [K03868; EC 2.3.2.32]
124537922: speckle-type POZ protein-like [K10523]
rdx (124532219): speckle-type POZ protein isoform X1 [K10523]
dpp (124531717): protein decapentaplegic [K04662]
LOC124541181 (124541181): segmentation polarity homeobox protein engrailed-like [K09319]
Inv (124541197): homeobox protein invected-like isoform X1 [K09319]
hh (124532575): tiggy-winkle hedgehog protein [K06224]
rasp (124530214): protein-cysteine N-palmitoyltransferase Rasp isoform X1 [K24678; EC 2.3.1.-]
disp (124530212): protein dispatched [K24680]
boi (124535633): interference hedgehog-like [K20245]
Smurf (124529723): E3 ubiquitin-protein ligase SMURF2 [K04678; EC 2.3.2.26]
Gprk2 (124539684): G protein-coupled receptor kinase 5 isoform X1 [K08291; EC 2.7.11.16]
Cul3 (124530810): cullin-3 [K03869]

Name of this pathway: Hedgehog signaling pathway - fly - Vanessa cardui (painted lady)
KEGG pathway vcd04341
Class: Environmental Information Processing > Signal transduction
